Pathway: Taurine and hypotaurine metabolism - Serratia grimesii
KEGG pathway sgri00430
Organism: Serratia grimesii (Prokaryotes > Bacteria > Enterobacteria > Serratia)
The steps and any description are KEGG's general ones. This genome's genes are matched to them by orthology.
Only part of this genome's gene assignments is listed here.
Class: Metabolism > Metabolism of other amino acids

## Phosphate acetyltransferase-acetate kinase pathway, acetyl-CoA => acetate (module M00579, complete in this genome)
1) Acetyl-CoA <=> Acetyl phosphate. Acetyl-CoA + Orthophosphate <=> CoA + Acetyl phosphate (R00230, EC 2.3.1.8). Catalysed by phosphate acetyltransferase: pta (SGBXF1_03382).
2) Acetyl phosphate <=> Acetate. ATP + Acetate <=> ADP + Acetyl phosphate (R00315, EC 2.7.2.1). Catalysed by acetate kinase: ackA (SGBXF1_03381).

## Further reactions
  Taurine => 5-L-Glutamyl-taurine. (5-L-Glutamyl)-peptide + Taurine <=> Peptide + 5-L-Glutamyl-taurine (R01687, EC 2.3.2.2). Catalysed by gamma-glutamyltranspeptidase / glutathione hydrolase: ggt_1 (SGBXF1_00975), ggt_2 (SGBXF1_02507).
  Taurine => Aminoacetaldehyde + Sulfite. Taurine + 2-Oxoglutarate + Oxygen <=> Sulfite + Aminoacetaldehyde + Succinate + CO2 (R05320, EC 1.14.11.17). Catalysed by taurine dioxygenase: tauD (SGBXF1_04509).

## Modules complete in this genome
  Phosphate acetyltransferase-acetate kinase pathway, acetyl-CoA => acetate (M00579)
